Gut microbiome atlas model msp_0617: Glycolysis / Gluconeogenesis
Organism: unclassified Sutterellaceae (metagenomic species pangenome msp_0617)
12 reactions.
The model file names no subsystems; reactions are grouped by the subsystem or pathway that their identifiers have in BiGG, VMH, KEGG or MetaCyc, so a group may be only a fragment of its pathway.

- Pyruvate + TPP + H+ → CO2 + 2-Hydroxyethyl-ThPP in the cytosol. pyruvate:thiamin diphosphate acetaldehydetransferase (EC 1.2.4.1, 2.2.1.6, 4.1.1.1), no gene assigned.
- 2-Phospho-D-glycerate ⇌ H2O + Phosphoenolpyruvate in the cytosol. 2-Phospho-D-glycerate hydro-lyase (EC 4.2.1.11), no gene assigned.
- H2O + NAD + Acetaldehyde → NADH + Acetate + 2 H+ in the cytosol. Acetaldehyde:NAD+ oxidoreductase (EC 1.2.1.3, 1.2.1.5), no gene assigned.
- ATP + CoA + Acetate + H+ → PPi + AMP + Acetyl-CoA in the cytosol. Acetate:CoA ligase (AMP-forming) (EC 6.2.1.1), no gene assigned.
- Acetyl-CoA + Dihydrolipoamide ⇌ CoA + S-Acetyldihydrolipoamide in the cytosol. acetyl-CoA:enzyme N6-(dihydrolipoyl)lysine S-acetyltransferase (EC 2.3.1.12), no gene assigned.
- Glucose-1-phosphate ⇌ D-glucose-6-phosphate in the cytosol. alpha-D-Glucose 1-phosphate 1,6-phosphomutase (EC 5.4.2.2, 5.4.2.5), no gene assigned.
- D-glucose-6-phosphate ⇌ beta-D-Glucose 6-phosphate in the cytosol. alpha-D-Glucose 6-phosphate ketol-isomerase (EC 5.1.3.15, 5.3.1.9), no gene assigned.
- beta-D-Glucose 6-phosphate ⇌ D-fructose-6-phosphate in the cytosol. beta-D-Glucose 6-phosphate ketol-isomerase (EC 5.3.1.9), no gene assigned.
- Glyceraldehyde3-phosphate ⇌ Glycerone-phosphate in the cytosol. D-Glyceraldehyde-3-phosphate ketol-isomerase (EC 5.3.1.1), no gene assigned.
- NAD + Phosphate + Glyceraldehyde3-phosphate ⇌ NADH + 1,3-Bisphospho-D-glycerate in the cytosol. D-Glyceraldehyde-3-phosphate:NAD+ oxidoreductase(phosphorylating) (EC 1.2.1.12, 1.2.1.13, 1.2.1.59), no gene assigned.
- ADP + 1,3-Bisphospho-D-glycerate → ATP + H+ + 3-Phosphoglycerate in the cytosol. ATP:3-phospho-D-glycerate 1-phosphotransferase (EC 2.7.2.3), no gene assigned.
- 2-Phospho-D-glycerate ⇌ 3-Phosphoglycerate in the cytosol. 2-Phospho-D-glycerate 2,3-phosphomutase (EC 5.4.2.1, 5.4.2.4), no gene assigned.